Gluconeogenesis in Enterococcus ratti

Class: Carbohydrate biosynthesis. Proteins placed by automatic annotation (unreviewed entries).

Member: glucose-6-phosphate isomerase (EC 5.3.1.9). Genes: pgi (RV14_GL001235, A0A1L8WAR7)
  alpha-D-glucose 6-phosphate = beta-D-fructose 6-phosphate [RHEA:11816]
Member: triose-phosphate isomerase (EC 5.3.1.1). Genes: tpiA (RV14_GL001778, A0A1L8WPY2)
  D-glyceraldehyde 3-phosphate = dihydroxyacetone phosphate [RHEA:18585]
Member: L-serine ammonia-lyase (EC 4.3.1.17). Genes: RV14_GL000509 (A0A1L8WID2)
  L-serine = pyruvate + NH4(+) [RHEA:19169]
